L-arginine biosynthesis in Chimaeribacter arupi

Class: Amino-acid biosynthesis. Proteins placed by automatic annotation (unreviewed entries).

Sub-pathway: L-ornithine from N(2)-acetyl-L-ornithine (linear)
Step 1 of 1: acetylornithine deacetylase (EC 3.5.1.16). Genes: argE (CYR34_13815, A0A2N5EL21)
  N(2)-acetyl-L-ornithine + H2O = L-ornithine + acetate [RHEA:15941]

Sub-pathway: N(2)-acetyl-L-ornithine from L-glutamate
Step 1 of 4: amino-acid N-acetyltransferase (EC 2.3.1.1). Genes: argA (CYR34_10800, A0A2N5EN65)
  L-glutamate + acetyl-CoA = N-acetyl-L-glutamate + CoA + H(+) [RHEA:24292]
Step 2 of 4: acetylglutamate kinase (EC 2.7.2.8). Genes: argB (CYR34_13805, A0A2N5ELA5)
  N-acetyl-L-glutamate + ATP = N-acetyl-L-glutamyl 5-phosphate + ADP [RHEA:14629]
Step 3 of 4: N-acetyl-gamma-glutamyl-phosphate reductase (EC 1.2.1.38). Genes: argC (CYR34_13810, A0A2N5EL14)
  N-acetyl-L-glutamate 5-semialdehyde + phosphate + NADP(+) = N-acetyl-L-glutamyl 5-phosphate + NADPH + H(+) [RHEA:21588]
Step 4 of 4: acetylornithine transaminase (EC 2.6.1.11); succinyldiaminopimelate transaminase (EC 2.6.1.17). Genes: argD (CYR34_16850, A0A2N5EJL0), argD (CYR34_07815, A0A2N5EP88)
  N(2)-acetyl-L-ornithine + 2-oxoglutarate = N-acetyl-L-glutamate 5-semialdehyde + L-glutamate [RHEA:18049]
  N-succinyl-(2S,6S)-2,6-diaminopimelate + 2-oxoglutarate = (S)-2-succinylamino-6-oxoheptanedioate + L-glutamate [RHEA:11960]

Sub-pathway: carbamoyl phosphate from bicarbonate
Step 1 of 1: carbamoyl-phosphate synthase (glutamine-hydrolyzing) (EC 6.3.5.5). Genes: carA (CYR34_03200, A0A2N5ERP8)
  hydrogencarbonate + L-glutamine + 2 ATP + H2O = carbamoyl phosphate + L-glutamate + 2 ADP + phosphate + 2 H(+) [RHEA:18633]
  L-glutamine + H2O = L-glutamate + NH4(+) [RHEA:15889]
Step 1 of 1: carbamoyl-phosphate synthase (glutamine-hydrolyzing) (EC 6.3.5.5); carbamoyl-phosphate synthase (ammonia) (EC 6.3.4.16). Genes: carB (CYR34_03195, A0A2N5ERP4)
  hydrogencarbonate + L-glutamine + 2 ATP + H2O = carbamoyl phosphate + L-glutamate + 2 ADP + phosphate + 2 H(+) [RHEA:18633]
  hydrogencarbonate + NH4(+) + 2 ATP = carbamoyl phosphate + 2 ADP + phosphate + 2 H(+) [RHEA:18029]

Sub-pathway: L-arginine from L-ornithine and carbamoyl phosphate
Step 2 of 3: argininosuccinate synthase (EC 6.3.4.5). Genes: argG (CYR34_13800, A0A2N5EL16)
  L-citrulline + L-aspartate + ATP = 2-(N(omega)-L-arginino)succinate + AMP + diphosphate + H(+) [RHEA:10932]
Step 3 of 3: argininosuccinate lyase (EC 4.3.2.1). Genes: argH (CYR34_13795, A0A2N5EL29)
  2-(N(omega)-L-arginino)succinate = fumarate + L-arginine [RHEA:24020]

Not placed at a step:
Other members. Genes: argR (CYR34_16395, A0A2N5EJU1), argR (CYR34_03170, A0A2N5ERQ5)
